Organism: Lihuaxuella thermophila. Proteins placed by automatic annotation (unreviewed entries).

Member: galactokinase (EC 2.7.1.6). Genes: galK (SAMN05444955_106218, A0A1H8EA80)
  alpha-D-galactose + ATP = alpha-D-galactose 1-phosphate + ADP + H(+) [RHEA:13553]
Member: UDP-glucose--hexose-1-phosphate uridylyltransferase (EC 2.7.7.12). Genes: SAMN05444955_106219 (A0A1H8EAB1)
  alpha-D-galactose 1-phosphate + UDP-alpha-D-glucose = alpha-D-glucose 1-phosphate + UDP-alpha-D-galactose [RHEA:13989]
Member: UDP-glucose 4-epimerase (EC 5.1.3.2). Genes: SAMN05444955_103248 (A0A1H8CGA3)
  UDP-alpha-D-glucose = UDP-alpha-D-galactose [RHEA:22168]

Pathway: galactose metabolism (carbohydrate metabolism) in Lihuaxuella thermophila.
